# Protein homeostasis > autophagy > nucleation complexes > regulatory component VPS30/ATG6

Organism: Sequoiadendron giganteum
Source: MapMan bin assignment (PLAZA 5.0)

Genes assigned to this bin (1):
- SEGI_06994

Identifier: 19.3.2.2
Parent bin: Protein homeostasis > autophagy > nucleation complexes
